Protein modification > phosphorylation > AGC protein kinase superfamily > protein kinase (AGC-VIII)
Davidia involucrata, MapMan bin assignment (PLAZA 5.0)

Identifier: 18.4.6.5
Parent bin: Protein modification > phosphorylation > AGC protein kinase superfamily

Genes assigned to this bin (25):
Dinv43617, Dinv42449, Dinv34997, Dinv41535, Dinv15890, Dinv10351, Dinv42579, Dinv23000, Dinv29441, Dinv21349, Dinv36555, Dinv38209, Dinv08038, Dinv33692, Dinv07151, Dinv33439, Dinv40876, Dinv21233, Dinv28823, Dinv44063, Dinv19569, Dinv25733, Dinv27214, Dinv31657, Dinv36286
